# Butanoate metabolism - Varanus komodoensis (Komodo dragon)
KEGG pathway vko00650
Organism: Varanus komodoensis (Komodo dragon) (Eukaryotes > Animals > Reptiles > Squamata)
Derived from the reference map by orthology, which does not show that the pathway is active here.
Class: Metabolism > Carbohydrate metabolism

GABA (gamma-Aminobutyrate) shunt (module M00027, complete in this genome)
1. L-Glutamate => 4-Aminobutanoate. L-Glutamate <=> 4-Aminobutanoate + CO2 (R00261, EC 4.1.1.15). Catalysed by glutamate decarboxylase: GAD1 (123017027), GAD2 (123020755), 123021656.
2. 4-Aminobutanoate <=> Succinate semialdehyde. 4-Aminobutanoate + 2-Oxoglutarate <=> Succinate semialdehyde + L-Glutamate (R01648, EC 2.6.1.19). Catalysed by 4-aminobutyrate aminotransferase / (S)-3-amino-2-methylpropionate transaminase: 123017667, ABAT (123034855).
3. Succinate semialdehyde => Succinate. Succinate semialdehyde + NAD+ + H2O <=> Succinate + NADH + H+ (R00713, EC 1.2.1.24). Catalysed by succinate-semialdehyde dehydrogenase: ALDH5A1 (123021523).

Ketone body biosynthesis, acetyl-CoA => acetoacetate/3-hydroxybutyrate/acetone (module M00088, partly present)
1. Acetyl-CoA <=> Acetoacetyl-CoA. 2 Acetyl-CoA <=> CoA + Acetoacetyl-CoA (R00238, EC 2.3.1.9). Catalysed by acetyl-CoA C-acetyltransferase: ACAT2 (123019152), ACAT1 (123029006).
2. Acetoacetyl-CoA + Acetyl-CoA => (S)-3-Hydroxy-3-methylglutaryl-CoA. (S)-3-Hydroxy-3-methylglutaryl-CoA + CoA <=> Acetyl-CoA + H2O + Acetoacetyl-CoA (R01978, EC 2.3.3.10). Catalysed by hydroxymethylglutaryl-CoA synthase: HMGCS2 (123027984), HMGCS1 (123031354).
3. (S)-3-Hydroxy-3-methylglutaryl-CoA => Acetoacetate + Acetyl-CoA. (S)-3-Hydroxy-3-methylglutaryl-CoA <=> Acetyl-CoA + Acetoacetate (R01360, EC 4.1.3.4). Catalysed by hydroxymethylglutaryl-CoA lyase: HMGCLL1 (123019334), HMGCL (123020887).
4. Acetoacetate <=> (R)-3-Hydroxybutanoate. (R)-3-Hydroxybutanoate + NAD+ <=> Acetoacetate + NADH + H+ (R01361, EC 1.1.1.30). Catalysed by 3-hydroxybutyrate dehydrogenase: 123018772, 123018786, 123029888.
5. From the product of step 3: Acetoacetate => Acetone. Reaction R01366. No gene is listed for this step.

Further reactions
  Acetoacetate <=> Acetoacetyl-CoA. Succinyl-CoA + Acetoacetate <=> Succinate + Acetoacetyl-CoA (R00410, EC 2.8.3.5). Catalysed by 3-oxoacid CoA-transferase: OXCT1 (123031190).
  Acetoacetate => Acetoacetyl-CoA. ATP + Acetoacetate + CoA <=> AMP + Diphosphate + Acetoacetyl-CoA (R01357, EC 6.2.1.16). Catalysed by acetoacetyl-CoA synthetase: AACS (123028698).
  Butanoyl-CoA => Crotonoyl-CoA. Butanoyl-CoA + FAD <=> FADH2 + Crotonoyl-CoA (R01175, EC 1.3.8.1). Catalysed by butyryl-CoA dehydrogenase: ACADS (123030412).
  Butanoic acid => Butanoyl-CoA. ATP + Butanoic acid + CoA <=> AMP + Diphosphate + Butanoyl-CoA (R01176, EC 6.2.1.2). Catalysed by medium-chain acyl-CoA synthetase: 123024916, 123024917, 123025084, 123025159, 123025160.
  Crotonoyl-CoA <=> (S)-3-Hydroxybutanoyl-CoA. (S)-3-Hydroxybutanoyl-CoA <=> Crotonoyl-CoA + H2O (R03026, EC 4.2.1.17). Catalysed by enoyl-CoA hydratase: ECHS1 (123035903); enoyl-CoA hydratase / 3-hydroxyacyl-CoA dehydrogenase / 3,2-trans-enoyl-CoA isomerase: EHHADH (123025753); enoyl-CoA hydratase / long-chain 3-hydroxyacyl-CoA dehydrogenase: HADHA (123018734).
  (S)-3-Hydroxybutanoyl-CoA <=> Acetoacetyl-CoA. (S)-3-Hydroxybutanoyl-CoA + NAD+ <=> Acetoacetyl-CoA + NADH + H+ (R01975, EC 1.1.1.35). Catalysed by 3-hydroxyacyl-CoA dehydrogenase: HADH (123023108); enoyl-CoA hydratase / 3-hydroxyacyl-CoA dehydrogenase / 3,2-trans-enoyl-CoA isomerase: EHHADH.
  2-Oxoglutarate => 2-Hydroxyglutarate. 2-Hydroxyglutarate + FAD <=> 2-Oxoglutarate + FADH2 (R03534, EC 1.1.99.2). Catalysed by 2-hydroxyglutarate dehydrogenase: L2HGDH (123026580).

Modules complete in this genome
  GABA (gamma-Aminobutyrate) shunt (M00027)
